Lipids in Marinactinospora thermotolerans DSM 45154
Subsystem of EMBL GEMs Marinactinospora thermotolerans DSM 45154, a genome-scale metabolic model of Marinactinospora thermotolerans DSM 45154. It holds 5 reactions and 4 genes.
The model file names no subsystems; reactions are grouped by the subsystem or pathway that their identifiers have in BiGG, VMH, KEGG or MetaCyc, so a group may be only a fragment of its pathway.

1. Acetyl CoA C acyltransferase  decanoyl CoA (ACACT5r_1), EC 2.3.1.16
   Acetyl-CoA + Decanoyl CoA <=> 3-Oxododecanoyl-CoA + Coenzyme A  (cytosol)
   Genes: WP_078763407.1

2. Acetyl CoA C acyltransferase  dodecanoyl CoA (ACACT6r_1)
   Acetyl-CoA + Dodecanoyl CoA n C120CoA <=> 3-Oxotetradecanoyl-CoA + Coenzyme A  (cytosol)
   Genes: WP_078763407.1

3. Acyl CoA dehydrogenase  2 methylbutnoyl CoA (ACOAD20), EC 1.3.99.2
   O2 + 2 2-Methylbutanoyl-CoA => 2 H2O + 2 Trans-2-Methylbut-2-enoyl-CoA  (cytosol)
   Genes: WP_078760356.1

4. Acyl CoA dehydrogenase  decanoyl CoA (ACOAD4_1), EC 1.1.1, 1.3.99.3
   Nicotinamide adenine dinucleotide + Decanoyl CoA <=> Trans-Dec-2-enoyl-CoA + H+ + Nicotinamide adenine dinucleotide - reduced  (cytosol)
   Genes: WP_078760279.1 or WP_078763747.1

5. Acyl CoA dehydrogenase  dodecanoyl CoA (ACOAD5_1)
   Nicotinamide adenine dinucleotide + Dodecanoyl CoA n C120CoA <=> H+ + Nicotinamide adenine dinucleotide - reduced + Trans Dodec 2 enoyl CoA  (cytosol)
   Genes: WP_078760279.1 or WP_078763747.1